LPS lipid A biosynthesis in Pedobacter psychrophilus

Class: Bacterial outer membrane biogenesis. Proteins placed by automatic annotation (unreviewed entries).

Member: UDP-3-O-(3-hydroxymyristoyl)glucosamine N-acyltransferase (EC 2.3.1.191). Genes: lpxD (A5893_12790, A0A179DCZ6)
  a UDP-3-O-[(3R)-3-hydroxyacyl]-alpha-D-glucosamine + a (3R)-hydroxyacyl-[ACP] = a UDP-2-N,3-O-bis[(3R)-3-hydroxyacyl]-alpha-D-glucosamine + holo-[ACP] + H(+) [RHEA:53836]
